Oxidative phosphorylation in Parasphingopyxis marina

Class: Energy metabolism. Proteins placed by automatic annotation (unreviewed entries).

Member: cytochrome-c oxidase (EC 7.1.1.9). Genes: ctaD (H6P80_15835, A0A842I0Q7)
  4 Fe(II)-[cytochrome c] + O2 + 8 H(+)(in) = 4 Fe(III)-[cytochrome c] + 2 H2O + 4 H(+)(out) [RHEA:11436]
